D-alanine biosynthesis in Solimicrobium silvestre

Class: Amino-acid biosynthesis. Proteins placed by automatic annotation (unreviewed entries).

Sub-pathway: D-alanine from L-alanine
Step 1 of 1: alanine racemase (EC 5.1.1.1). Genes: S2091_3791 (A0A2S9GUX6)
  L-alanine = D-alanine [RHEA:20249]
